Organism: Streptomyces afghaniensis 772. Proteins placed by automatic annotation (unreviewed entries).

Member: beta-ketoacyl-[acyl-carrier-protein] synthase III (EC 2.3.1.180). Genes: fabH (STAFG_7704, S4MP62), fabH (STAFG_3765, S4MU57), fabH (STAFG_1030, S4NU42)
  malonyl-[ACP] + acetyl-CoA + H(+) = 3-oxobutanoyl-[ACP] + CO2 + CoA [RHEA:12080]
Member: 3-oxoacyl-[acyl-carrier-protein] reductase (EC 1.1.1.100). Genes: STAFG_5247 (S4MM57)
  a (3R)-hydroxyacyl-[ACP] + NADP(+) = a 3-oxoacyl-[ACP] + NADPH + H(+) [RHEA:17397]
Member: beta-ketoacyl-[acyl-carrier-protein] synthase I (EC 2.3.1.41); beta-ketoacyl-[acyl-carrier-protein] synthase II (EC 2.3.1.179). Genes: STAFG_1028 (S4N364)
  a fatty acyl-[ACP] + malonyl-[ACP] + H(+) = a 3-oxoacyl-[ACP] + holo-[ACP] + CO2 [RHEA:22836]
  (9Z)-hexadecenoyl-[ACP] + malonyl-[ACP] + H(+) = 3-oxo-(11Z)-octadecenoyl-[ACP] + holo-[ACP] + CO2 [RHEA:55040]
Other members. Genes: acpP (STAFG_1029, S4MQT7)

Pathway: fatty acid biosynthesis (lipid metabolism) in Streptomyces afghaniensis 772.
